Valine, leucine and isoleucine degradation in Lactobacillus sp.
Subsystem of Lactobacillus sp. Marseille-P3519 strain Marseille-P3519 (Tjmoutinho/Lactobacillus), a genome-scale metabolic model of Lactobacillus sp.. It holds 6 reactions and 2 genes.
The model file names no subsystems; reactions are grouped by the subsystem or pathway that their identifiers have in BiGG, VMH, KEGG or MetaCyc, so a group may be only a fragment of its pathway.

1. (2S,3S)-3-hydroxy-2-methylbutanoyl-CoA:NAD+ oxidoreductase, EC 1.1.1.178, 1.1.1.35
   NAD + 2-methyl-3-hydroxy-butyryl-CoA <-> NADH + H+ + 2-Methylacetoacetyl-CoA  (cytosol)
   Genes: 1926284_._3_._peg_._485 or 1926284_._3_._peg_._485

2. acetyl-CoA:propanoyl-CoA 2-C-acetyltransferase, EC 2.3.1.16, 2.3.1.9
   Acetyl-CoA + Propionyl-CoA <-> CoA + 2-Methylacetoacetyl-CoA  (cytosol)
   Genes: 1926284_._3_._peg_._433

3. (S)-3-Hydroxy-3-methylglutaryl-CoA hydro-lyase (trans-3-methylglutaconyl-CoA-forming), EC 4.2.1.18
   HMG-CoA -> H2O + 3-Methylglutaconyl-CoA  (cytosol)

4. 3-Methylcrotonoyl-CoA:carbon-dioxide ligase (ADP-forming), EC 6.4.1.4
   ADP + Phosphate + H+ + 3-Methylglutaconyl-CoA -> ATP + H2CO3 + Dimethylacryloyl-CoA  (cytosol)

5. L-Isoleucine:2-oxoglutarate aminotransferase, EC 2.6.1.42
   2-Oxoglutarate + L-Isoleucine -> L-Glutamate + 3MOP  (cytosol)

6. (2S,3S)-3-Hydroxy-2-methylbutanoyl-CoA hydro-liase, EC 4.2.1.17
   2-methyl-3-hydroxy-butyryl-CoA -> H2O + Tiglyl-CoA  (cytosol)